A KEGG organism pathway
Organism: Methanococcus aeolicus (Prokaryotes > Archaea > Methanobacteriota > Methanococcus)
The steps and any description are KEGG's general ones. This genome's genes are matched to them by orthology.
Only part of this genome's gene assignments is listed here.

Reactions
* Acetyl-CoA <=> Acetoacetyl-CoA. 2 Acetyl-CoA <=> CoA + Acetoacetyl-CoA (R00238, EC 2.3.1.9). Catalysed by acetyl-CoA C-acetyltransferase: Maeo_0021.
* Acetoacetyl-CoA + Acetyl-CoA => (S)-3-Hydroxy-3-methylglutaryl-CoA. (S)-3-Hydroxy-3-methylglutaryl-CoA + CoA <=> Acetyl-CoA + H2O + Acetoacetyl-CoA (R01978, EC 2.3.3.10). Catalysed by hydroxymethylglutaryl-CoA synthase: Maeo_0020.
* Pyruvate => (S)-2-Acetolactate. (S)-2-Acetolactate + CO2 <=> 2 Pyruvate (R00226, EC 2.2.1.6). Catalysed by acetolactate synthase I/II/III large subunit: Maeo_0682, Maeo_1448; acetolactate synthase I/III small subunit: Maeo_0683.
* Pyruvate => Acetyl-CoA. 2 Reduced ferredoxin + Acetyl-CoA + CO2 + 2 H+ <=> 2 Oxidized ferredoxin + Pyruvate + CoA (R01196, EC 1.2.7.1, 1.2.7.11). Catalysed by pyruvate ferredoxin oxidoreductase alpha subunit: Maeo_0464, Maeo_1283; pyruvate ferredoxin oxidoreductase beta subunit: Maeo_0465, Maeo_1284; pyruvate ferredoxin oxidoreductase delta subunit: Maeo_0463, Maeo_1282; pyruvate ferredoxin oxidoreductase gamma subunit: Maeo_0462, Maeo_1281; 2-oxoglutarate/2-oxoacid ferredoxin oxidoreductase subunit alpha: Maeo_0479, Maeo_1468; 2-oxoglutarate/2-oxoacid ferredoxin oxidoreductase subunit beta: Maeo_0478, Maeo_1467.

The pathway described above: Butanoate metabolism - Methanococcus aeolicus
KEGG pathway mae00650
Class: Metabolism > Carbohydrate metabolism
